Commd2
Organism: Mus musculus (translated from human by orthology)
Identifier: Q8BXC6
Protein name: COMM domain-containing protein 2

Regulation collected from pathway and interaction resources:
Ar (Androgen receptor) regulates transcription of Commd2 [HTRIdb; PMID 20610535]
Ctcf (Transcriptional repressor CTCF) represses transcription of Commd2 [ARACNe-GTEx, ORegAnno, PAZAR, DoRothEA confidence A; PMID 22951020]
Binding partners, no direction known: Ccdc22 [HINT, IntAct; PMID 23563313, 26496610, 33961781, 35271311, 37172566, 38459129]; Ccdc93 [HINT, IntAct; PMID 25355947, 26496610, 33961781, 35271311, 37172566, 38459129]; Commd1 [HINT, HPRD, IntAct, SPIKE; PMID 15799966, 33961781, 35271311, 37172566]; Commd3 [HINT, HuRI, IntAct; PMID 30833792, 33961781, 37172566, 38459129, 32296183]